Organism: Mycolicibacterium vulneris. Proteins placed by automatic annotation (unreviewed entries).

Sub-pathway: alpha-ribazole from 5,6-dimethylbenzimidazole
Step 1 of 2: nicotinate-nucleotide--dimethylbenzimidazole phosphoribosyltransferase (EC 2.4.2.21). Genes: cobT (B8W69_28550, A0A1X2KIA7)
  5,6-dimethylbenzimidazole + nicotinate beta-D-ribonucleotide = alpha-ribazole 5'-phosphate + nicotinate + H(+) [RHEA:11196]

Pathway: alpha-ribazole biosynthesis (nucleoside biosynthesis) in Mycolicibacterium vulneris.
